EMBL GEMs Brachybacterium nesterenkovii CIP104813: PHAs Metabolism
Organism: Brachybacterium nesterenkovii CIP104813
8 reactions and 1 gene.
The model file names no subsystems; reactions are grouped by the subsystem or pathway that their identifiers have in BiGG, VMH, KEGG or MetaCyc, so a group may be only a fragment of its pathway.

1. 3 Hydroxyacyl ACPCoA Transacylase
   (R)-3-Hydroxydodecanoyl-[acyl-carrier protein] + Coenzyme A <-> Acyl carrier protein + (R)-3-Hydroxydodecanoyl-CoA  (cytosol)

2. 3 Hydroxyacyl ACPCoA Transacylase
   (R)-3-Hydroxytetradecanoyl-[acyl-carrier protein] + Coenzyme A <-> Acyl carrier protein + (R)-3-hydroxytetradecanoyl-coa  (cytosol)

3. 3 Hydroxyacyl ACPCoA Transacylase
   (R)-3-Hydroxyhexanoyl-[acyl-carrier protein] + Coenzyme A <-> Acyl carrier protein + (R)-Hydroxyhexanoyl-CoA  (cytosol)

4. 3 Hydroxyacyl ACPCoA Transacylase
   (R)-3-Hydroxyoctanoyl-[acyl-carrier protein] + Coenzyme A <-> Acyl carrier protein + (R)-Hydroxyoctanoyl-CoA  (cytosol)

5. 3R  3 Hydroxyacyl CoANADP oxidoreductase, EC 1.1.1.36
   3-Oxooctanoyl-CoA + H+ + Nicotinamide adenine dinucleotide phosphate - reduced <-> Nicotinamide adenine dinucleotide phosphate + (R)-Hydroxyoctanoyl-CoA  (cytosol)
   Genes: WP_087102979.1

6. 3R  3 Hydroxyacyl CoANADP oxidoreductase, EC 1.1.1.36
   3-Oxohexanoyl-CoA + H+ + Nicotinamide adenine dinucleotide phosphate - reduced <-> Nicotinamide adenine dinucleotide phosphate + (R)-Hydroxyhexanoyl-CoA  (cytosol)
   Genes: WP_087102979.1

7. 3R  3 Hydroxyacyl CoANADP oxidoreductase, EC 1.1.1.36
   3-Oxotetradecanoyl-CoA + H+ + Nicotinamide adenine dinucleotide phosphate - reduced <-> Nicotinamide adenine dinucleotide phosphate + (R)-3-hydroxytetradecanoyl-coa  (cytosol)
   Genes: WP_087102979.1

8. R  Hydroxyacyl CoANADP oxidoreductase
   3-Oxododecanoyl-CoA + H+ + Nicotinamide adenine dinucleotide phosphate - reduced <-> Nicotinamide adenine dinucleotide phosphate + (R)-3-Hydroxydodecanoyl-CoA  (cytosol)
   Genes: WP_087102979.1